L-proline biosynthesis in endosymbiont of Tevnia jerichonana (vent Tica)

Class: Amino-acid biosynthesis. Proteins placed by automatic annotation (unreviewed entries).

Sub-pathway: L-glutamate 5-semialdehyde from L-glutamate
Step 1 of 2: glutamate 5-kinase (EC 2.7.2.11). Genes: proB (TevJSym_aa00550, G2FAX3)
  L-glutamate + ATP = L-glutamyl 5-phosphate + ADP [RHEA:14877]
Step 2 of 2: glutamate-5-semialdehyde dehydrogenase (EC 1.2.1.41). Genes: proA (TevJSym_bg00200, G2FIU9)
  L-glutamate 5-semialdehyde + phosphate + NADP(+) = L-glutamyl 5-phosphate + NADPH + H(+) [RHEA:19541]

Sub-pathway: L-proline from L-glutamate 5-semialdehyde
Step 1 of 1: pyrroline-5-carboxylate reductase (EC 1.5.1.2). Genes: proC (TevJSym_am00190, G2FFH7)
  L-proline + NADP(+) = (S)-1-pyrroline-5-carboxylate + NADPH + 2 H(+) [RHEA:14109]
  L-proline + NAD(+) = (S)-1-pyrroline-5-carboxylate + NADH + 2 H(+) [RHEA:14105]
